Glutamine biosynthesis in Desulfomicrobium baculatum DSM 4028

Genome GCF_000023225.1 (Thermodesulfobacteriota); 6 of 6 orthologous groups present.

- GdhA, Glutamate dehydrogenase (COG0334; EC 1.4.1.2;EC 1.4.1.4): DBAC_RS17215 (WP_015775602.1, 450 aa)
- GlnA, Glutamine synthetase (COG0174; EC 6.3.1.2): DBAC_RS14115 (WP_015774984.1, 448 aa)
- GltB1, Glutamate synthase domain 1 (COG0067; EC 1.4.1.13): DBAC_RS06880 (WP_015773562.1, 376 aa), DBAC_RS08225 (WP_015773823.1, 1519 aa)
- GltB2, Glutamate synthase domain 2 (COG0069; EC 1.4.1.13): DBAC_RS06875 (WP_015773561.1, 544 aa), DBAC_RS08225 (WP_015773823.1, 1519 aa), DBAC_RS11485 (WP_015774463.1, 545 aa)
- GltB3, Glutamate synthase domain 3 (COG0070; EC 1.4.1.13): DBAC_RS06870 (WP_015773560.1, 794 aa), DBAC_RS08225 (WP_015773823.1, 1519 aa)
- GltD, NADPH-dependent glutamate synthase small chain (COG0493; EC 1.4.1.13): DBAC_RS03075 (WP_015772821.1, 360 aa), DBAC_RS03170 (WP_015772841.1, 466 aa), DBAC_RS06870 (WP_015773560.1, 794 aa), DBAC_RS07830 (WP_015773745.1, 758 aa)
